LPS core biosynthesis in Paracoccus subflavus

Class: Bacterial outer membrane biogenesis. Proteins placed by automatic annotation (unreviewed entries).

Member: lipid IVA 3-deoxy-D-manno-octulosonic acid transferase (EC 2.4.99.12). Genes: EYE42_12570 (A0A4Q9FXZ3), EYE42_10265 (A0A4Q9G584)
  lipid IVA (E. coli) + CMP-3-deoxy-beta-D-manno-octulosonate = alpha-Kdo-(2->6)-lipid IVA (E. coli) + CMP + H(+) [RHEA:28066]
